Organism: Solanum tuberosum
Source: MapMan bin assignment (Mercator4 v7, UniTato)

Genes assigned to this bin (1):
- PGSC0003DMG400021289

MapMan bin: RNA biosynthesis > DNA-dependent RNA polymerase complexes > RNA polymerase I/II/III/IV/V shared components > component *(NRP-ABCDE12)
Identifier: 14.1.6.4
Parent bin: RNA biosynthesis > DNA-dependent RNA polymerase complexes > RNA polymerase I/II/III/IV/V shared components
